Clusters of the STRING functional association network
Organism: Amycolatopsis mediterranei S699
Each line gives the genes, then the name.

RAM_RS11745, RAM_RS11750, RAM_RS15220, RAM_RS38945, RAM_RS38950, RAM_RS46840, RAM_RS46845, RAM_RS46850 -> Mixed, incl. Putative regulatory protein, and Protein of unknown function DUF885
RAM_RS11465, RAM_RS11470, RAM_RS11475, RAM_RS11480, RAM_RS11485, RAM_RS17285, RAM_RS17290, RAM_RS17295, RAM_RS17305, RAM_RS17310, RAM_RS17315 -> Mostly uncharacterized, incl. Domain of unknown function DUF1330, and Catechol dioxygenase activity
RAM_RS17285, RAM_RS17290, RAM_RS17295, RAM_RS17305, RAM_RS17310, RAM_RS17315 -> Mixed, incl. Catechol dioxygenase activity, and Virulence activator alpha C-term
RAM_RS11465, RAM_RS11470, RAM_RS11475, RAM_RS11480, RAM_RS11485 -> Mixed, incl. Domain of unknown function DUF1330, and Thiosulfate sulfurtransferase activity
RAM_RS02970, RAM_RS07220, RAM_RS07225, RAM_RS07230, RAM_RS07235, RAM_RS07240, RAM_RS08515, RAM_RS08610, RAM_RS08715, RAM_RS10435, RAM_RS12460, RAM_RS12465, RAM_RS12555, RAM_RS12560, RAM_12675, RAM_RS12570, RAM_RS47180, RAM_RS16660, RAM_RS16665, RAM_RS18955, RAM_RS24175, RAM_RS26435, RAM_RS26440, RAM_RS26445, RAM_RS26450, RAM_RS26455, RAM_RS27840, RAM_RS29685, RAM_RS29790, RAM_RS29945, RAM_RS31735, RAM_RS32185, RAM_RS32190, RAM_RS32195, RAM_RS32200, RAM_RS32470, RAM_RS34085, RAM_RS35760, RAM_RS35765, RAM_RS37610, RAM_RS37615, RAM_RS37620, RAM_RS37625, RAM_RS38645, RAM_RS38650, RAM_RS38655, RAM_RS38660, RAM_RS41375, RAM_RS51650, RAM_RS42935, RAM_RS42940, RAM_RS42945, RAM_RS42950, RAM_RS42955, RAM_RS43015, RAM_RS45495, RAM_RS45500, RAM_RS45505, RAM_RS45695, RAM_RS46160 -> Mixed, incl. Protein of unknown function DUF742, and Roadblock/LAMTOR2 domain
RAM_RS07220, RAM_RS07225, RAM_RS07230, RAM_RS07235, RAM_RS07240, RAM_RS12555, RAM_RS12560, RAM_12675, RAM_RS12570, RAM_RS26435, RAM_RS26440, RAM_RS26445, RAM_RS26450, RAM_RS26455, RAM_RS29685, RAM_RS32185, RAM_RS32190, RAM_RS32195, RAM_RS32200, RAM_RS37610, RAM_RS37615, RAM_RS37620, RAM_RS37625, RAM_RS38645, RAM_RS38650, RAM_RS38655, RAM_RS38660, RAM_RS51650, RAM_RS42935, RAM_RS42940, RAM_RS42945, RAM_RS42950, RAM_RS42955, RAM_RS43015 -> Mixed, incl. Protein of unknown function DUF742, and Roadblock/LAMTOR2 domain
RAM_RS12555, RAM_RS12560, RAM_12675, RAM_RS12570, RAM_RS26435, RAM_RS26440, RAM_RS26445, RAM_RS26450, RAM_RS26455, RAM_RS29685, RAM_RS32185, RAM_RS32190, RAM_RS32195, RAM_RS32200, RAM_RS37610, RAM_RS37615, RAM_RS37620, RAM_RS37625, RAM_RS38645, RAM_RS38650, RAM_RS38655, RAM_RS38660, RAM_RS51650, RAM_RS42935, RAM_RS42940, RAM_RS42945, RAM_RS42950, RAM_RS42955, RAM_RS43015 -> Mixed, incl. Protein of unknown function DUF742, and Roadblock/LAMTOR2 domain
RAM_RS12555, RAM_RS12560, RAM_12675, RAM_RS12570, RAM_RS29685, RAM_RS32185, RAM_RS32190, RAM_RS32195, RAM_RS32200, RAM_RS37610, RAM_RS37615, RAM_RS37620, RAM_RS37625, RAM_RS38645, RAM_RS38650, RAM_RS38655, RAM_RS38660, RAM_RS51650, RAM_RS42935, RAM_RS42940, RAM_RS42945, RAM_RS42950, RAM_RS42955, RAM_RS43015 -> Mixed, incl. Protein of unknown function DUF742, and Nitrate and nitrite sensing
RAM_RS12555, RAM_RS12560, RAM_12675, RAM_RS12570, RAM_RS29685, RAM_RS37610, RAM_RS37615, RAM_RS37620, RAM_RS37625, RAM_RS38645, RAM_RS38650, RAM_RS38655, RAM_RS38660, RAM_RS51650, RAM_RS42935, RAM_RS43015 -> Mixed, incl. Protein of unknown function DUF742, and Nitrate and nitrite sensing
RAM_RS37610, RAM_RS37615, RAM_RS37620, RAM_RS37625, RAM_RS38645, RAM_RS38650, RAM_RS38655, RAM_RS38660 -> Mixed, incl. Histidine phosphotransfer kinase activity, and GPN-loop GTPase
RAM_RS12555, RAM_RS12560, RAM_12675, RAM_RS12570, RAM_RS29685 -> Protein of unknown function (DUF742), and Nitrate and nitrite sensing
RAM_RS16535, RAM_RS16540, RAM_RS16585, AbfA-5, RAM_RS20045 -> Feruloyl esterase B/C/D, and Glycosyl hydrolases family 43
RAM_RS26435, RAM_RS26440, RAM_RS26445, RAM_RS26450, RAM_RS26455 -> Mixed, incl. Conserved hypothetical ATP binding protein, and Peptidase inhibitor activity
RAM_RS07220, RAM_RS07225, RAM_RS07230, RAM_RS07235, RAM_RS07240 -> Mixed, incl. GTPase regulator activity, and Histidine phosphotransfer kinase activity
RAM_RS02970, RAM_RS08610, RAM_RS10435, RAM_RS18955, RAM_RS24175, RAM_RS27840, RAM_RS29790, RAM_RS29945, RAM_RS31735, RAM_RS32470, RAM_RS34085, RAM_RS35760, RAM_RS35765, RAM_RS41375, RAM_RS45495, RAM_RS45500, RAM_RS45505, RAM_RS45695, RAM_RS46160 -> S-adenosyl-L-methionine dependent methyltransferase, SAV2177 type, and Domain of unknown function DUF5753
RAM_RS08610, RAM_RS24175, RAM_RS27840, RAM_RS29790, RAM_RS29945, RAM_RS35760, RAM_RS35765, RAM_RS41375, RAM_RS45495, RAM_RS45500, RAM_RS45505, RAM_RS45695 -> S-adenosyl methyltransferase, and Domain of unknown function DUF5753
RAM_RS08610, RAM_RS29945, RAM_RS45495, RAM_RS45500, RAM_RS45505 -> Helix-turn-helix, and S-adenosyl methyltransferase
RAM_RS44915, RAM_RS44920, RAM_RS44925, RAM_RS44930, SsuB-8, SsuC-9, SsuA-9 -> Mixed, incl. Aliphatic sulfonates-binding protein, and Nitrate and nitrite sensing
RAM_RS01485, RAM_RS02025, RAM_RS02030, RAM_RS02035, RAM_RS02040, RAM_RS29400, RAM_RS35570 -> Mixed, incl. S-adenosyl methyltransferase, and Peptidase M50B-like
RAM_RS00995, RAM_RS01000, RAM_RS02625, RAM_RS06465, RAM_RS16725, RAM_RS18080, RAM_RS18220, RAM_RS19550, RAM_RS19805, RAM_RS20335, RAM_RS21665, RAM_RS22570, RAM_RS51125, RAM_RS23810, RAM_RS23865, RAM_RS23955, RAM_RS27230, RAM_RS27390, RAM_RS29060, RAM_RS31180, RAM_RS31985, RAM_RS32130, RAM_RS32135, RAM_RS32405, RAM_RS33990, RAM_RS34560, RAM_RS39380, RAM_RS46980 -> Bacterial transcriptional activator domain, and NB-ARC
RAM_RS00995, RAM_RS01000, RAM_RS02625, RAM_RS06465, RAM_RS16725, RAM_RS18220, RAM_RS19805, RAM_RS20335, RAM_RS21665, RAM_RS22570, RAM_RS51125, RAM_RS23810, RAM_RS23865, RAM_RS23955, RAM_RS27230, RAM_RS27390, RAM_RS29060, RAM_RS31180, RAM_RS31985, RAM_RS32405, RAM_RS33990, RAM_RS34560, RAM_RS46980 -> Bacterial transcriptional activator domain, and NB-ARC
RAM_RS06465, RAM_RS16725, RAM_RS19805, RAM_RS20335, RAM_RS21665, RAM_RS51125, RAM_RS23865, RAM_RS23955, RAM_RS27230, RAM_RS27390, RAM_RS29060, RAM_RS32405, RAM_RS33990, RAM_RS34560, RAM_RS46980 -> Bacterial transcriptional activator domain, and Ribonucleoside-diphosphate reductase activity
RAM_RS19805, RAM_RS21665, RAM_RS51125, RAM_RS23865, RAM_RS27230, RAM_RS27390 -> Tetratricopeptide repeats, and NB-ARC domain
RAM_RS07100, Pel, Pel-2, RAM_RS22280, RAM_RS37205, RAM_RS39470 -> Pectin lyase fold, and Glycosyl hydrolase family 9
RAM_RS20335, RAM_RS29060, RAM_RS32405, RAM_RS33990, RAM_RS46980 -> Molybdopterin cofactor biosynthetic process, and Ribonucleoside-diphosphate reductase activity
RAM_RS00995, RAM_RS01000, RAM_RS02625, RAM_RS18220, RAM_RS22570, RAM_RS31985 -> Mixed, incl. Molybdopterin cofactor biosynthetic process, and AAA domain
RAM_RS18080, RAM_RS19550, RAM_RS32130, RAM_RS32135, RAM_RS39380 -> ADP binding, and SD-repeat containing protein, B domain
RAM_RS01595, RAM_RS01600, PucR-3, RAM_RS33370, RAM_RS33375, RAM_RS33380 -> Mixed, incl. Purine catabolism PurC-like domain, and Toxin-antitoxin complex
RAM_RS11540, RAM_RS11545, RAM_RS11550, RAM_RS11555, RAM_RS34155 -> Mixed, incl. Toxin-antitoxin complex, and Domain of unknown function DUF397
RAM_RS27920, RAM_28350, RAM_RS34005, RAM_RS34010, RAM_RS34015 -> Mixed, incl. ADP binding
RAM_RS46170, RAM_RS46175, RAM_RS46180, RAM_RS46185, RAM_RS46190 -> Mixed, incl. Proton-coupled zinc antiporter SLC30A9, and Cysteine-rich domain
RAM_RS44155, RAM_RS44160, RAM_RS44165, RAM_RS44170, RAM_RS44175 -> Mixed, incl. Toxin-antitoxin complex, and Homoserine kinase activity
RAM_RS15990, RAM_RS15995, RAM_RS16000, RAM_RS39685, RAM_RS39690, RAM_RS39695, IlvB-8, RAM_RS39710, RAM_RS39715, RAM_RS44750, RAM_RS44755 -> Mixed, incl. GTPase regulator activity, and S-adenosyl methyltransferase
RAM_RS39690, RAM_RS39695, IlvB-8, RAM_RS39710, RAM_RS39715 -> S-adenosyl methyltransferase, and GTPase regulator activity
RAM_RS11970, AbfA-2, XynA-2, AbnA, RAM_RS18795, RAM_RS18845, XynA-3, RAM_RS22615, RAM_RS22645, XynA-4, AbfA-10, RAM_RS25995, XynA-6, XynA-7, RAM_RS37380, RAM_RS37450, AbfA-12 -> Mixed, incl. Glycoside hydrolase family 10, and Glycosyl hydrolase family 62
RAM_RS00075, RAM_RS00080, RAM_RS00085, RAM_RS00090, RAM_RS00095 -> Mixed, incl. Toxin-antitoxin complex, and Sporulation
AbfA-2, XynA-2, RAM_RS18795, RAM_RS18845, XynA-3, RAM_RS22615, RAM_RS22645, XynA-4, AbfA-10, RAM_RS25995, XynA-6, AbfA-12 -> Mixed, incl. Glycoside hydrolase family 10, and Glycosyl hydrolase family 62
MdlC, RAM_RS48205, RAM_RS42985, RAM_RS42990, RAM_RS50940, CutC, SsuA-8 -> Mixed, incl. Copper, and Peptidase S53, activation domain
AbfA-2, XynA-2, RAM_RS18795, XynA-3, RAM_RS22615, RAM_RS22645, AbfA-12 -> Mixed, incl. Glycosyl hydrolase family 62 , and Glycoside hydrolase family 10
RAM_RS26630, RAM_RS26635, RAM_RS26640, RAM_RS26645, Acd-9 -> Mixed, incl. Geraniol degradation, and FAD binding domain
